A KEGG organism pathway
Organism: Pectobacterium parmentieri RNS 08-42-1A (Prokaryotes > Bacteria > Enterobacteria > Pectobacterium)
The steps and any description are KEGG's general ones. This genome's genes are matched to them by orthology.

[Reaction sequence 1]
Step 1: Acetyl-CoA <=> Acetyl phosphate. Acetyl-CoA + Orthophosphate <=> CoA + Acetyl phosphate (R00230, EC 2.3.1.8). Catalysed by phosphate acetyltransferase: A8F97_11345; putative phosphotransacetylase: A8F97_20975.
Step 2: Acetyl phosphate <=> Acetate. ATP + Acetate <=> ADP + Acetyl phosphate (R00315, EC 2.7.2.1). Catalysed by acetate kinase: A8F97_11340.

[Further reactions]
* 2-Hydroxyethanesulfonate => Acetaldehyde. 2-Hydroxyethanesulfonate <=> Acetaldehyde + Sulfite (R12763, EC 4.4.1.38). Catalysed by isethionate sulfite-lyase: A8F97_01320; isethionate sulfite-lyase activating enzyme: A8F97_01325.
* Taurine => 5-L-Glutamyl-taurine. (5-L-Glutamyl)-peptide + Taurine <=> Peptide + 5-L-Glutamyl-taurine (R01687, EC 2.3.2.2). Catalysed by gamma-glutamyltranspeptidase / glutathione hydrolase: A8F97_18025.

The pathway described above: Taurine and hypotaurine metabolism - Pectobacterium parmentieri RNS 08-42-1A
KEGG pathway ppar00430
Class: Metabolism > Metabolism of other amino acids

[Modules complete in this genome]
* Phosphate acetyltransferase-acetate kinase pathway, acetyl-CoA => acetate (M00579)
